# anus benign neoplasm

Organism: Mus musculus
Source: Rat Genome Database disease ontology annotations
Evidence codes: ISO sequence orthology

Tumors or cancer of the ANAL CANAL.

Genes annotated directly (1):
- Ifnb1 (interferon beta 1, fibroblast): ISO from CTD PMID:12170190

Identifier: DOID:4551
Synonyms: anal neoplasm; anal neoplasms; anal tumors; anus neoplasms; neoplasm of anus
Parent terms: is a rectal benign neoplasm; is a anus disease
